Ligand: lrfn5
Organism: Xenopus tropicalis

Receptors in cell-cell communication lists:
lrfn5: listed by ConnectomeDB2025; inferred from the human pair; PMID 18227064
ptprd: listed by ConnectomeDB2025; inferred from the human pair; PMID 27225731
ptprf: listed by ConnectomeDB2025; inferred from the human pair; PMID 27225731
ptprs: listed by ConnectomeDB2025; inferred from the human pair; PMID 27225731